Organism: Actinidia chinensis
Source: MapMan bin assignment (PLAZA 5.0)

Adenylate kinase (10):
Actinidia29405, Actinidia38703, Actinidia09671, Actinidia36184, Actinidia13841, Actinidia29192, Actinidia05908, Actinidia11229, Actinidia25593, Actinidia08861

Guanylate kinase (3):
Actinidia08521 Actinidia00081 Actinidia09347

MapMan bin: Nucleotide metabolism > purines > phosphotransfers
Identifier: 6.1.4
Parent bin: Nucleotide metabolism > purines
Child terms with annotated genes: Nucleotide metabolism > purines > phosphotransfers > adenylate kinase (10); Nucleotide metabolism > purines > phosphotransfers > guanylate kinase (3)
